(R)-mevalonate biosynthesis in Natronobacterium gregoryi SP2

Class: Metabolic intermediate biosynthesis. Proteins placed by automatic annotation (unreviewed entries).

Sub-pathway: (R)-mevalonate from acetyl-CoA
Step 3 of 3: hydroxymethylglutaryl-CoA reductase (NADPH) (EC 1.1.1.34). Genes: Natgr_1105 (L0AFX2)
  (R)-mevalonate + 2 NADP(+) + CoA = (3S)-3-hydroxy-3-methylglutaryl-CoA + 2 NADPH + 2 H(+) [RHEA:15989]
